# Formimidoyltransferase-cyclodeaminase (Ftcd, UniProt Q5BKB7)

Organism: Rattus norvegicus
EC: 2.1.2.5; 4.3.1.4
Copies in the complex: 8

## Function
Folate-dependent enzyme, that displays both transferase and deaminase activity. Serves to channel one-carbon units from formiminoglutamate to the folate pool (By similarity).

## Reactions catalysed
N5-Formyl-THF + L-Glutamic acid => Tetrahydrofolic acid + N-Formyl-L-glutamic acid
5-Formiminotetrahydrofolic acid <=> 5,10-Methenyltetrahydrofolic acid + Ammonia
Tetrahydrofolic acid + Formiminoglutamic acid <=> 5-Formiminotetrahydrofolic acid + L-Glutamic acid